Protein translocation > mitochondrion > inner mitochondrion membrane TIM translocation system
Carica papaya, MapMan bin assignment (PLAZA 5.0)

Identifier: 23.2.3
Parent bin: Protein translocation > mitochondrion
Child terms with annotated genes: Protein translocation > mitochondrion > inner mitochondrion membrane TIM translocation system > component Pam16 (2); Protein translocation > mitochondrion > inner mitochondrion membrane TIM translocation system > component Pam18 (3); Protein translocation > mitochondrion > inner mitochondrion membrane TIM translocation system > component Tim44 (1); Protein translocation > mitochondrion > inner mitochondrion membrane TIM translocation system > component Tim17 (1); Protein translocation > mitochondrion > inner mitochondrion membrane TIM translocation system > component Tim23 (3); Protein translocation > mitochondrion > inner mitochondrion membrane TIM translocation system > component Tim21 (1); Protein translocation > mitochondrion > inner mitochondrion membrane TIM translocation system > phosphatase component Tim50 (2); Protein translocation > mitochondrion > inner mitochondrion membrane TIM translocation system > component B14-7 (1)

Protein translocation > mitochondrion > inner mitochondrion membrane TIM translocation system > component Pam16 (2):
- Cpa.g.sc14.50
- Cpa.g.sc13.176

Protein translocation > mitochondrion > inner mitochondrion membrane TIM translocation system > component Pam18 (3):
- Cpa.g.sc53.30
- Cpa.g.sc54.55
- Cpa.g.sc54.58

Protein translocation > mitochondrion > inner mitochondrion membrane TIM translocation system > component Tim44 (1):
- Cpa.g.sc81.94

Protein translocation > mitochondrion > inner mitochondrion membrane TIM translocation system > component Tim17 (1):
- Cpa.g.sc78.20

Protein translocation > mitochondrion > inner mitochondrion membrane TIM translocation system > component Tim23 (3):
Cpa.g.sc25.82, Cpa.g.sc117.76, Cpa.g.sc25.83

Protein translocation > mitochondrion > inner mitochondrion membrane TIM translocation system > component Tim21 (1):
- Cpa.g.sc5.224

Protein translocation > mitochondrion > inner mitochondrion membrane TIM translocation system > phosphatase component Tim50 (2):
Cpa.g.sc12.165, Cpa.g.sc12.167

Protein translocation > mitochondrion > inner mitochondrion membrane TIM translocation system > component B14-7 (1):
- Cpa.g.sc85.89
